Organism: Oryza nivara
Source: PlantRegMap
Method: promoter scan with the factor's binding motif, no further support

Genes with the motif in their promoter (172):
EPlONIG00000000179, EPlONIG00000000180, EPlONIG00000000322, EPlONIG00000000402, EPlONIG00000000409, EPlONIG00000001102, EPlONIG00000001267, EPlONIG00000001268, ONIVA01G00430, ONIVA01G00520, ONIVA01G02870, ONIVA01G05000, ONIVA01G06150, ONIVA01G08440, ONIVA01G09730, ONIVA01G15700, ONIVA01G17220, ONIVA01G18940, ONIVA01G20080, ONIVA01G20610, ONIVA01G20910, ONIVA01G22470, ONIVA01G25360, ONIVA01G26150, ONIVA01G26360,
ONIVA01G29300, ONIVA01G30230, ONIVA01G30690, ONIVA01G33520, ONIVA01G34550, ONIVA01G37400, ONIVA01G37940, ONIVA01G41300, ONIVA01G46170, ONIVA01G51370, ONIVA02G00290, ONIVA02G00580, ONIVA02G04710, ONIVA02G05080, ONIVA02G10640, ONIVA02G13860, ONIVA02G15270, ONIVA02G19890, ONIVA02G25720, ONIVA02G28080, ONIVA02G28780, ONIVA02G29920, ONIVA02G30040, ONIVA02G32180, ONIVA02G34050,
ONIVA02G34090, ONIVA02G34100, ONIVA02G35830, ONIVA02G35840, ONIVA02G36630, ONIVA02G39990, ONIVA02G40540, ONIVA03G04490, ONIVA03G08110, ONIVA03G08230, ONIVA03G13120, ONIVA03G20880, ONIVA03G21520, ONIVA03G29450, ONIVA03G30050, ONIVA03G30680, ONIVA03G31280, ONIVA03G32650, ONIVA03G35360, ONIVA03G36640, ONIVA03G36690, ONIVA03G40060, ONIVA04G07200, ONIVA04G08670, ONIVA04G13230,
ONIVA04G15210, ONIVA04G16570, ONIVA04G19460, ONIVA04G22450, ONIVA04G28880, ONIVA04G29720, ONIVA05G02270, ONIVA05G03380, ONIVA05G04110, ONIVA05G04150, ONIVA05G05900, ONIVA05G12980, ONIVA05G13390, ONIVA05G17450, ONIVA05G17510, ONIVA05G18530, ONIVA05G22420, ONIVA05G22820, ONIVA05G23060, ONIVA05G23750, ONIVA05G24160, ONIVA05G24630, ONIVA05G25440, ONIVA05G26070, ONIVA05G29710,
ONIVA06G02660, ONIVA06G09090, ONIVA06G09780, ONIVA06G12640, ONIVA06G15930, ONIVA06G18740, ONIVA06G18790, ONIVA06G21580, ONIVA06G24310, ONIVA06G24570, ONIVA06G25920, ONIVA07G00590, ONIVA07G01210, ONIVA07G01480, ONIVA07G01850, ONIVA07G02430, ONIVA07G02740, ONIVA07G05570, ONIVA07G09850, ONIVA07G13350, ONIVA07G13460, ONIVA07G14390, ONIVA07G14580, ONIVA07G20590, ONIVA07G21320,
ONIVA07G21950, ONIVA07G24110, ONIVA07G24380, ONIVA08G01150, ONIVA08G05040, ONIVA08G08120, ONIVA08G09000, ONIVA08G13080, ONIVA08G14740, ONIVA08G14750, ONIVA08G14800, ONIVA08G15150, ONIVA08G17330, ONIVA08G20270, ONIVA08G21330, ONIVA08G25230, ONIVA09G01460, ONIVA09G03000, ONIVA09G03200, ONIVA09G06340, ONIVA09G06490, ONIVA09G13210, ONIVA09G16470, ONIVA09G18640, ONIVA10G02700,
ONIVA10G06610, ONIVA10G13400, ONIVA10G15710, ONIVA10G18440, ONIVA11G01220, ONIVA11G01810, ONIVA11G04870, ONIVA11G06420, ONIVA11G10560, ONIVA11G12460, ONIVA11G13730, ONIVA11G14830, ONIVA11G17410, ONIVA11G17470, ONIVA11G18230, ONIVA11G18840, ONIVA11G18870, ONIVA11G22190, ONIVA12G02940, ONIVA12G07590, ONIVA12G15810, ONIVA12G18390

Regulon: ONIVA01G45980 targets
